Osmoregulated periplasmic glucan (OPG) biosynthesis in Pseudomonas paraeruginosa

Class: Glycan metabolism. Proteins placed by automatic annotation (unreviewed entries).

Other members. Genes: opgH (CSB93_0639, A0A2R3IN96), opgG (CSB93_0640, A0A2R3IQF5)
